Protoheme biosynthesis in Notothenia coriiceps

Class: Porphyrin-containing compound metabolism. Proteins placed by automatic annotation (unreviewed entries).

Sub-pathway: protoheme from protoporphyrin-IX
Step 1 of 1: protoporphyrin ferrochelatase (EC 4.98.1.1). Genes: fech (A0A6I9MQ14)
  heme b + 2 H(+) = protoporphyrin IX + Fe(2+) [RHEA:22584]
